One subsystem of AGORA2 Lactobacillus kalixensis DSM 16043, a genome-scale metabolic model of Lactobacillus kalixensis DSM 16043, version 2.01: 18 reactions and 2 genes.
Reactions are grouped by the subsystem they have in other AGORA2 strains.

reaction | equation | compartment | EC | gene rule | PMID
Hydrolysis of L-alanyl-L-aspartate | L-alanyl-L-aspartate + Water <=> L-alanine + L-aspartate | cytoplasm | 3.4.11.23 | FC46_RS02155 or FC46_RS06420 | -
Hydrolysis of L-alanyl-L-glutamine | L-alanyl-L-glutamine + Water <=> L-alanine + L-glutamine | cytoplasm | 3.4.11.23 | FC46_RS02155 or FC46_RS06420 | -
Hydrolysis of L-alanyl-L-glutamate | L-alanyl-L-glutamate + Water <=> L-alanine + L-glutamate | cytoplasm | 3.4.11.23 | FC46_RS02155 or FC46_RS06420 | -
Hydrolysis of L-alanylglycine | L-alanylglycine + Water <=> L-alanine + Glycine | cytoplasm | 3.4.11.23 | FC46_RS02155 or FC46_RS06420 | -
Hydrolysis of L-alanyl-L-histidine | L-alanyl-L-histidine + Water <=> L-alanine + L-histidine | cytoplasm | 3.4.11.23 | FC46_RS02155 or FC46_RS06420 | -
Hydrolysis of L-alanyl-L-leucine | L-alanyl-L-leucine + Water <=> L-alanine + L-leucine | cytoplasm | 3.4.11.23 | FC46_RS02155 or FC46_RS06420 | -
Hydrolysis of L-alanyl-L-threonine | L-alanyl-L-threonine + Water <=> L-alanine + L-threonine | cytoplasm | 3.4.11.23 | FC46_RS02155 or FC46_RS06420 | -
Hydrolysis of L-methionyl-L-alanine | Water + L-methionyl-L-alanine <=> L-alanine + L-methionine | cytoplasm | 3.4.11.23 | FC46_RS02155 or FC46_RS06420 | -
Hydrolysis of Glycyl-L-methionine | Glycyl-L-methionine + Water <=> Glycine + L-methionine | cytoplasm | 3.4.11.23 | FC46_RS02155 or FC46_RS06420 | -
Hydrolysis of Glycyl-L-asparagine | Glycyl-L-asparagine + Water <=> L-asparagine + Glycine | cytoplasm | 3.4.11.23 | FC46_RS02155 or FC46_RS06420 | -
Hydrolysis of Glycyl-L-aspartate | Glycyl-L-aspartate + Water <=> L-aspartate + Glycine | cytoplasm | 3.4.11.23 | FC46_RS02155 or FC46_RS06420 | -
Hydrolysis of Glycyl-L-glutamine | Glycyl-L-glutamine + Water <=> L-glutamine + Glycine | cytoplasm | 3.4.11.23 | FC46_RS02155 or FC46_RS06420 | -
Hydrolysis of Glycyl-L-glutamate | Glycyl-L-glutamate + Water <=> L-glutamate + Glycine | cytoplasm | 3.4.11.23 | FC46_RS02155 or FC46_RS06420 | -
Hydrolysis of Glycylleucine | Glycylleucine + Water <=> Glycine + L-leucine | cytoplasm | 3.4.11.2 | FC46_RS02155 or FC46_RS06420 | -
Hydrolysis of Glycylphenylalanine | Glycylphenylalanine + Water <=> Glycine + L-phenylalanine | cytoplasm | 3.4.11.2 | FC46_RS02155 or FC46_RS06420 | -
Hydrolysis of Prolylglycine | Glycylproline + Water <=> Glycine + L-proline | cytoplasm | 3.4.13.18 | FC46_RS02155 or FC46_RS06420 | -
Hydrolysis of Glycyl-L-tyrosine | Glycyl-L-tyrosine + Water <=> Glycine + L-tyrosine | cytoplasm | 3.4.11.23 | FC46_RS02155 or FC46_RS06420 | -
Gly-Cys aminopeptidase | Gly-Cys + Water => L-cysteine + Glycine | cytoplasm | - | FC46_RS02155 or FC46_RS06420 | -

Subsystem: Peptide metabolism